Organism: Hyalangium minutum. Proteins placed by automatic annotation (unreviewed entries).

Sub-pathway: acetyl-CoA from acetate
Step 1 of 2: acetate kinase (EC 2.7.2.1). Genes: ackA (DB31_1144, A0A085WEG6)
  acetate + ATP = acetyl phosphate + ADP [RHEA:11352]

Pathway: acetyl-CoA biosynthesis (metabolic intermediate biosynthesis) in Hyalangium minutum.
